A KEGG organism pathway
Organism: Alistipes communis (Prokaryotes > Bacteria > Bacteroidota > Alistipes)
The steps and any description are KEGG's general ones. This genome's genes are matched to them by orthology.

Genes
rpoB (A5CBH24_07030): DNA-directed RNA polymerase subunit beta [K03043; EC 2.7.7.6]
rpoC (A5CBH24_07020): DNA-directed RNA polymerase subunit beta' [K03046; EC 2.7.7.6]
rpoA (A5CBH24_09960): DNA-directed RNA polymerase subunit alpha [K03040; EC 2.7.7.6]

Name of this pathway: RNA polymerase - Alistipes communis
KEGG pathway acou03020
Class: Genetic Information Processing > Transcription
